# Protein biosynthesis > translation initiation > Pre-Initiation Complex (PIC) module > eIF2 Met-tRNA binding factor activity > eIF2-alpha kinase regulator (GCN20)

Organism: Musa acuminata
Source: MapMan bin assignment (PLAZA 5.0)

Genes assigned to this bin (1):
- Ma01_g10840

Identifier: 17.4.1.2.7
Parent bin: Protein biosynthesis > translation initiation > Pre-Initiation Complex (PIC) module > eIF2 Met-tRNA binding factor activity
